A KEGG organism pathway
Organism: Pyrococcus horikoshii (Prokaryotes > Archaea > Methanobacteriota > Pyrococcus)
Genes are placed on KEGG's reference pathway by orthology. The organism may not use every step.

[Reaction sequence 1 (genes listed for only part of it)]
(1) Glycine + Lipoylprotein <=> [Protein]-S8-aminomethyldihydrolipoyllysine + CO2 (R03425, EC 1.4.4.2). Catalysed by glycine cleavage system P protein (glycine dehydrogenase) subunit 1: PH1995; glycine cleavage system P protein (glycine dehydrogenase) subunit 2: PH1994.
(2) [Protein]-S8-aminomethyldihydrolipoyllysine + Tetrahydrofolate <=> Dihydrolipoylprotein + 5,10-Methylenetetrahydrofolate + Ammonia (R04125, EC 2.1.2.10). Catalysed by glycine cleavage system T protein (aminomethyltransferase): PH1146.
(3) Dihydrolipoylprotein <=> Lipoylprotein. Reaction R03815. No gene is listed for this step.
(4) From the substrate of step 2: Glycine + Tetrahydrofolate => Ammonia + 5,10-Methylenetetrahydrofolate. Glycine + Tetrahydrofolate + NAD+ <=> 5,10-Methylenetetrahydrofolate + Ammonia + CO2 + NADH + H+ (R01221, EC 1.4.1.27). Catalysed by glycine cleavage system P protein (glycine dehydrogenase) subunit 1: PH1995; glycine cleavage system P protein (glycine dehydrogenase) subunit 2: PH1994; glycine cleavage system T protein (aminomethyltransferase): PH1146; glycine cleavage system H protein: PH1317.

[Further reactions]
- [Glycine cleavage system H]-N6-octanoyl-L-lysine <=> Dihydrolipoylprotein (R12691). Catalysed by lipoyl synthase: PH0938; lipoyl synthase: PH0234.
- (R)-Lipoate => Lipoyl-AMP. ATP + (R)-Lipoate <=> Diphosphate + Lipoyl-AMP (R07770, EC 6.3.1.20). Catalysed by lipoate---protein ligase: PH1487.
- Octanoic acid => [Lipoyl-carrier protein E2]-N6-octanoyl-L-lysine. ATP + Octanoic acid + Lipoyl-carrier protein E2 <=> [Lipoyl-carrier protein E2]-N6-octanoyl-L-lysine + AMP + Diphosphate (R12429, EC 6.3.1.20). Catalysed by lipoate---protein ligase: PH1487.
- (R)-Lipoate => Lipoylprotein. ATP + (R)-Lipoate + Glycine cleavage system H <=> Lipoylprotein + AMP + Diphosphate (R12433, EC 6.3.1.20). Catalysed by lipoate---protein ligase: PH1487.
- Dihydrolipoate => Dihydrolipoyl-AMP. ATP + Dihydrolipoate <=> Dihydrolipoyl-AMP + Diphosphate (R12434). Catalysed by lipoate---protein ligase: PH1487.
- (R)-Lipoate => Enzyme N6-(lipoyl)lysine. ATP + (R)-Lipoate + Lipoyl-carrier protein E2 <=> Enzyme N6-(lipoyl)lysine + AMP + Diphosphate (R12449, EC 6.3.1.20). Catalysed by lipoate---protein ligase: PH1487.

This pathway is Lipoic acid metabolism - Pyrococcus horikoshii.
KEGG pathway pho00785
Class: Metabolism > Metabolism of cofactors and vitamins

[Modules complete in this genome]
- Pyruvate oxidation, pyruvate => acetyl-CoA (M00307)
